EMBL GEMs Tistlia consotensis USBA 355, a genome-scale metabolic model of Tistlia consotensis USBA 355: subsystems with one or two reactions
The model file names no subsystems; reactions are grouped by the subsystem or pathway that their identifiers have in BiGG, VMH, KEGG or MetaCyc, so a group may be only a fragment of its pathway.

- CoA + 3-Oxoadipyl-CoA -> Acetyl-CoA + Succinyl-CoA in the cytosol. 3-oxoadipyl-CoA thiolase (EC 2.3.1.174), encoded by WP_085120790.1 or WP_085123230.1.
Subsystem: Benzoate degradation

- N-Acetyl-D-glucosamine 6-phosphate <-> N-Acetyl-D-glucosamine 1-phosphate in the cytosol. Phosphoacetylglucosamine mutase (EC 5.4.2.3), no gene assigned.
Subsystem: Aminosugars metabolism

- ATP + CoA + Propionate (n-C3:0) -> AMP + Propanoyl-CoA + Diphosphate in the cytosol. Acetyl-CoA synthase (propionate) (EC 6.2.1.17), encoded by WP_085120699.1 or WP_085123398.1 or WP_085126587.1.
- CoA + NAD+ + (S)-Methylmalonate semialdehyde -> CO2 + NADH + Propanoyl-CoA in the cytosol. (S)-Methylmalonate semialdehyde:NAD+ oxidoreductase (CoA-propanoylating) (EC 1.2.1.27), encoded by WP_085123792.1.
Subsystem: Propanoate metabolism

- CoA + NAD+ + R Acetoin -> Acetaldehyde + Acetyl-CoA + H+ + NADH in the cytosol. Acetoin dehydrogenase, encoded by WP_085120629.1 and WP_085124236.1 and WP_085125617.1 and WP_085126581.1.
Subsystem: Alternate Carbon, Butanediol Metabolism

- 5-amino-1-(5-phospho-D-ribosyl)imidazole + H2O -> 4-Amino-5-hydroxymethyl-2-methylpyrimidine + Glycolaldehyde + 0.5 O2 + Phosphate in the cytosol. 4 amino 5 hydroxymethyl 2 methylpyrimidine synthetase, encoded by WP_085122760.1.
Subsystem: Coenzymes and prosthetic groups

- 5-amino-1-(5-phospho-D-ribosyl)imidazole + ATP + CO2 + H2O -> 5-amino-1-(5-phospho-D-ribosyl)imidazole-4-carboxylate + ADP + 2 H+ + Phosphate in the cytosol. Phosphoribosylaminoimidazole carboxylase  ATP dependent, encoded by WP_085123416.1 and WP_085123417.1.
Subsystem: Purine metabolism (De novo)

- 2-Oxoglutarate + D-Alanine <-> D-Glutamate + Pyruvate in the cytosol. D-alanine transaminase (EC 2.6.1.21), encoded by WP_085120614.1.
Subsystem: Stickland Reaction

- Formaldehyde + H2O + NAD+ -> Formate + 2 H+ + NADH in the cytosol. Aldehyde dehydrogenase  formaldehyde  NAD (EC 1.2.1.46), encoded by WP_085121279.1 or WP_085123627.1.
Subsystem: Redox Metabolism

- Adenosine 5'-phosphosulfate + Reduced thioredoxin -> AMP + 2 H+ + Sulfite + Oxidized thioredoxin in the cytosol. Adenosine 5'-phosphosulfate reductase; (EC 1.8.4.10), encoded by WP_085125359.1.
Subsystem: Sulfur metabolism

- Betaine aldehyde + H2O + NADP+ -> Glycine betaine + 2 H+ + NADPH in the cytosol. Betaine-aldehyde dehydrogenase (EC 1.2.1.8), encoded by WP_085123627.1 or WP_085124558.1.
- H2O + Choline sulfate -> Choline + H+ + Sulfate in the cytosol. CHOLINE-SULFATASE-RXN (EC 3.1.6.6), encoded by WP_085122991.1.
Subsystem: Alternate Carbon and Nitrogen source, Amines and Polyamines Metabolism

- Phosphate + Cellobiose <-> D-Glucose 1-phosphate + D-Glucose in the cytosol. Cellobiose phosphorylase (EC 2.4.1.20), no gene assigned.
Subsystem: Cellulose Metabolism

- Choline + FAD -> Betaine aldehyde + FADH2 in the cytosol. Choline dehydrogenase  FAD dependent (EC 1.1.99.1), encoded by WP_085124085.1.
Subsystem: Other function

- ATP + Deoxyadenosine -> ADP + DAMP + H+ in the cytosol. Deoxyadenosine kinase (EC 2.7.1.76), no gene assigned.
- ATP + Deoxyguanosine -> ADP + DGMP + H+ in the cytosol. Deoxyguanosine kinase (EC 2.7.1.113, 2.7.1.145, 2.7.1.74), no gene assigned.
Subsystem: Purine metabolism

- 2-Dehydro-3-deoxy-D-gluconate [extracellular space] + H+ [extracellular space] <-> 2-Dehydro-3-deoxy-D-gluconate [cytosol] + H+ [cytosol]. 2-dehydro-3-deoxy-D-gluconate transport via proton symport, reversible, no gene assigned.
- H+ [extracellular space] + D-Sorbitol [extracellular space] -> H+ [cytosol] + D-Sorbitol [cytosol]. D sorbitol transport in via proton symport, no gene assigned.
Subsystem: Secondary transporters

- Dihydroneopterin -> Glycolaldehyde + 2 Amino 4 hydroxy 6 hydroxymethyl 7 8 dihydropteridine in the cytosol. Dihydroneopterin aldolase, no gene assigned.
- 4-Aminobenzoate + 2 Amino 4 hydroxy 6 hydroxymethyl 7 8 dihydropteridine -> Dihydropteroate + H2O in the cytosol. Dihydropteroate synthase, encoded by WP_085123431.1.
Subsystem: Folate biosynthesis

- Formate + NAD+ -> CO2 + NADH in the cytosol. Formate dehydrogenase (EC 1.2.1.2), encoded by (WP_085120419.1 and WP_085122937.1) or (WP_085120452.1 and WP_085120453.1 and WP_085120454.1 and WP_085120455.1).
Subsystem: Methane metabolism

- CO2 + H+ + Ferredoxin (reduced form 4:2) -> Formate + Ferredoxin (oxidized form 4:2) in the cytosol. Formate Dehydrogenase(Ferredoxin dependent), encoded by WP_085124696.1.
Subsystem: Wood Ljungadhl Pathway

- O2 + Flavin mononucleotide reduced + Hexanesulfonate -> FMN + H+ + H2O + Sulfite + Hexanal in the cytosol. FMN dependent monooxygenase  hexanesulfonate, no gene assigned.
- O2 + Taurine + Flavin mononucleotide reduced -> FMN + H+ + H2O + Sulfite + Aminoacetaldehyde in the cytosol. FMN dependent monooxygenase  taurine, no gene assigned.
Subsystem: Phosphate and sulfur

- NADP+ + Reduced ferredoxin <-> H+ + NADPH + Oxidized ferredoxin in the cytosol. FRDO (EC 1.18.1.2), encoded by WP_085122552.1 and WP_085122554.1.
Subsystem: Respiratory chain

- Alpha-D-Galactose 1-phosphate + H+ + UTP <-> Diphosphate + UDPgalactose in the cytosol. Galactose 1 phosphate uridylyltransferase (EC 2.7.7.64), no gene assigned.
Subsystem: Galactose metabolism

- 5,6,7,8-Tetrahydrofolate + S Aminomethyldihydrolipoylprotein -> 5,10-Methylenetetrahydrofolate + Ammonium + Dihydrolipolprotein in the cytosol. Glycine cleavage complex (EC 2.1.2.10), encoded by WP_085122974.1 or WP_085122975.1.
Subsystem: One carbon pool by folate

- Glyoxylate + H+ + NADH -> Glycolate + NAD+ in the cytosol. Glycolate dehydrogenase (NAD) (EC 1.1.1.79), encoded by WP_085121464.1 or WP_085121776.1 or WP_085123353.1 or WP_085124016.1.
- Glyoxylate + H+ + NADPH -> Glycolate + NADP+ in the cytosol. Glycolate dehydrogenase (NADP) (EC 1.1.1.79), encoded by WP_085121776.1 or WP_085123353.1 or WP_085124016.1.
Subsystem: Glyoxylate Metabolism

- (R)-S-Lactoylglutathione <-> Reduced glutathione + Methylglyoxal in the cytosol. Glyoxalase I; Ni-dependent (EC 4.4.1.5), encoded by WP_085122456.1.
Subsystem: Calvin cycle/Pentose phosphate pathway

- Reduced glutathione + H2O -> Cys-Gly + L-Glutamate in the cytosol. Glutathione hydralase (periplasmic) (EC 3.4.19, 3.4.19.13), encoded by WP_085120600.1.
- ATP + 2 H2O + 5-Oxoproline -> ADP + L-Glutamate + H+ + Phosphate in the cytosol. 5-Oxoproline amidohydrolase (ATP-hydrolysing) (ir) (EC 3.5.2.9), encoded by WP_085126338.1.
Subsystem: Glutathione metabolism

- Hydroxymethylglutaryl CoA -> Acetoacetate + Acetyl-CoA in the cytosol. Hydroxymethylglutaryl-CoA lyase (EC 4.1.3.4), encoded by WP_085124100.1.
Subsystem: Terpenoid backbone biosynthesis

- 2-C-methyl-D-erythritol 2,4-cyclodiphosphate + H+ -> 1-hydroxy-2-methyl-2-(E)-butenyl 4-diphosphate + H2O in the cytosol. 2C-methyl-D-erythritol 2,4 cyclodiphosphate dehydratase, encoded by WP_085123523.1.
Subsystem: Polyprenyl Metabolism

- H+ + NADPH + 0.5 O2 -> H2O + NADP+ in the cytosol. Mehler reaction (EC 1.6.3.2), encoded by WP_085126549.1.
Subsystem: Photosynthesis

- D-Glucose 6-phosphate -> 1D-myo-Inositol 1-phosphate in the cytosol. Myo Inositol 1 phosphate synthase (EC 5.5.1.4), encoded by WP_085121467.1 or WP_085121930.1.
Subsystem: Inositol phosphate metabolism

- CoA + NAD+ + Propanal <-> H+ + NADH + Propanoyl-CoA in the cytosol. Methylmalonate-semialdehyde dehydrogenase (propanol) (EC 1.2.1.87), encoded by WP_085123792.1.
Subsystem: 1 2 Propanediol Catabolism

- CoA + Malonate semialdehyde + NAD+ -> Acetyl-CoA + CO2 + NADH in the cytosol. Methylmalonate-semialdehyde dehydrogenase (malonic semialdehyde) (EC 1.2.1.27), encoded by WP_085123792.1.
Subsystem: Inositol Metabolism

- H+ + Nicotinate + 5-Phospho-alpha-D-ribose 1-diphosphate -> Nicotinate D-ribonucleotide + Diphosphate in the cytosol. NAPRTase (EC 2.4.2.11), encoded by WP_085120631.1.
Subsystem: Nicotinate and nicotinamide metabolism

- Nitrite [cytosol] -> Nitrite [extracellular space]. Nitrite transport, extracellular, encoded by WP_085121364.1.
Subsystem: Channel-type facilitator

- H+ + Ammonia <-> Ammonium in the cytosol. Ammomnium proton dissociation, spontaneous (no gene).
Subsystem: Other

- ATP + H2O -> ADP + H+ + Phosphate in the cytosol. Nucleoside-triphosphatase (ATP) (EC 3.6.4.9), encoded by WP_085121849.1 or WP_085123432.1.
- ATP + H2O -> ADP + H+ + Phosphate in the cytosol. ATP maintenance requirement (EC 3.6.1.15, 3.6.1.3, 3.6.1.5), spontaneous (no gene).
Subsystem: Biomass and maintenance functions

- Nitrate + Reduced thioredoxin -> H2O + Nitrite + Oxidized thioredoxin in the cytosol. NTRARz, encoded by WP_085125898.1.
Subsystem: Nitrite metabolism

- ATP + Diphosphate -> ADP + Inorganic triphosphate in the cytosol. Polyphosphate kinase, encoded by WP_085124589.1 or WP_085126383.1.
- ATP + Phosphate -> ADP + Diphosphate in the cytosol. Polyphosphate kinase, encoded by WP_085126383.1.
Subsystem: Respiration

- O2 + Pyridoxine -> Hydrogen peroxide + Pyridoxal in the cytosol. Pyridoxine oxidase (EC 1.4.3.5), encoded by WP_085122981.1 or WP_085125029.1.
Subsystem: Vitamin B6 metabolism

- H2O + Raffinose -> D-Fructose + Melibiose in the periplasm. Raffinose hydrolase (EC 3.2.1.26), no gene assigned.
Subsystem: Alternate Carbon source

- Pyruvate + L-Serine <-> L-Alanine + Hydroxypyruvate in the cytosol. Serine-pyruvate aminotransferase (EC 2.6.1.51), encoded by WP_085122029.1 or WP_085124811.1.
Subsystem: Alanine, aspartate and glutamate metabolism

- H+ + NADPH + Succinyl-CoA <-> CoA + NADP+ + Succinic semialdehyde in the cytosol. Succinyl-coA reductase (NADPH) (EC 1.2.1.76), encoded by WP_085121425.1.
Subsystem: Oxidoreduction of electron transfer metabolites

- ATP [cytosol] + H2O [cytosol] + Succinate [extracellular space] -> ADP [cytosol] + H+ [cytosol] + Phosphate [cytosol] + Succinate [cytosol]. Succinate transport via ABC system, encoded by WP_085121731.1.
Subsystem: SUCC transport

- Hydrogen peroxide + Reduced thioredoxin -> 2 H2O + Oxidized thioredoxin in the cytosol. Hydrogen peroxide reductase (thioredoxin) (EC 1.11.1.16), encoded by (WP_085120971.1 and WP_085123887.1) or (WP_085121948.1 and WP_085123887.1).
Subsystem: Cofactor and Prosthetic Group Metabolism

- ATP [cytosol] + H2O [cytosol] + L-Threonine [extracellular space] -> ADP [cytosol] + H+ [cytosol] + Phosphate [cytosol] + L-Threonine [cytosol]. L-threonine transport via ABC system, encoded by (WP_085121645.1 and WP_085124131.1 and WP_085124132.1 and WP_085124136.1 and WP_085124230.1) or (WP_085122799.1 and WP_085122800.1 and WP_085122801.1 and WP_085124402.1 and WP_085125928.1).
Subsystem: ATP-driven transport

- DUMP + H+ + 5,10-Methylenetetrahydrofolate + NADPH -> DTMP + NADP+ + 5,6,7,8-Tetrahydrofolate in the cytosol. Thymidylate synthase (FAD dependent) (EC 2.1.1.148), encoded by WP_085120498.1.
- ITP + Uridine -> H+ + IDP + UMP in the cytosol. Uridine kinase (ITP:Uridine) (EC 2.7.1.48), no gene assigned.
Subsystem: Pyrimidine metabolism

- H2O + Thiamin -> 4-Amino-5-hydroxymethyl-2-methylpyrimidine + 4-Methyl-5-(2-hydroxyethyl)-thiazole + H+ in the cytosol. Thiaminase (EC 3.5.99.2), encoded by WP_085123897.1.
Subsystem: Thiamine metabolism

- 2-Oxoglutarate + L-Tryptophan <-> L-Glutamate + Indolepyruvate in the cytosol. Tryptophan transaminase (EC 2.6.1.27), encoded by WP_085122155.1 or WP_085122979.1 or WP_085123058.1 or WP_085123633.1 or WP_085125701.1.
Subsystem: Tryptophan metabolism

- 2 H+ + H2O + Urea -> CO2 + 2 Ammonium in the cytosol. Urease (EC 3.5.1.5), encoded by WP_085121517.1 and WP_085121518.1 and WP_085121519.1.
Subsystem: UREA CYCLE

- ATP [cytosol] + H2O [cytosol] + Urea [periplasm] -> ADP [cytosol] + H+ [cytosol] + Phosphate [cytosol] + Urea [cytosol]. Urea transport via ABC system (periplasm), encoded by WP_085121521.1 and WP_085121522.1 and WP_085121523.1 and WP_085121524.1 and WP_085124403.1.
Subsystem: Transport, ABC system